PDE3B signalling

Organism: Rattus norvegicus
Source: Reactome R-RNO-165160

Inferred computationally, by protein orthology, from the curated human pathway; names of forms and residue numbers follow that pathway's proteins.

PMID: 28431241

Part of: PKB-mediated events

Steps:

(1) p-S295-PDE3B hydrolyses cAMP to AMP
Inputs: H2O + cAMP
Outputs: AMP
Compartment: cytosol
Catalyst: p-S295-PDE3B (Pde3b), 3',5'-cyclic-nucleotide phosphodiesterase activity (EC 3.1.4.17)
Where:
  cAMP = 3',5'-cyclic AMP(1-)
  p-S295-PDE3B (Pde3b): with O-phospho-L-serine at 295
PMID: 9102399, 22001403, 26031333, 8562305

Participating genes (1): Pde3b